# Ribosome biogenesis in eukaryotes - Macrosteles quadrilineatus (aster leafhopper)
KEGG pathway mqu03008
Organism: Macrosteles quadrilineatus (aster leafhopper) (Eukaryotes > Animals > Insects > other Insecta)
Genes are placed on KEGG's reference pathway by orthology. The organism may not use every step.
Class: Genetic Information Processing > Translation

Ribosomes are the cellular factories responsible for making proteins. In eukaryotes, ribosome biogenesis involves the production and correct assembly of four rRNAs and about 80 ribosomal proteins. It requires hundreds of factors not present in the mature particle. In the absence of these proteins, ribosome biogenesis is stalled and cell growth is terminated even under optimal growth conditions. The primary pre-rRNA transcript is assembled into the 90S pre-ribosome, which contains both 40S and 60S assembly factors. Within this complex, the pre-rRNA is cleaved. pre-60S ribosomes are subjected to several sequential processing steps in the nucleoplasm involving numerous assembly intermediates before it is exported to the cytoplasm and matured into the 60S ribosomal subunit. The pre-40S ribosome is matured to the small ribosomal subunit in the cytoplasm by cleavage.

Genes
128991693: casein kinase II subunit beta [K03115]
128993330: casein kinase II subunit beta [K03115]
CkIIalpha (128996232): casein kinase II subunit alpha [K03097; EC 2.7.11.1]
129003760: nucleolar protein 6-like [K14544]
129003863: nucleolar protein 6-like [K14544]
129004160: ribosomal RNA-processing protein 7 homolog [K14545]
129001466: WD repeat-containing protein 43 [K14546]
l(3)72Dn (128997176): U3 small nucleolar RNA-associated protein 4 homolog isoform X1 [K14548]
128986142: U3 small nucleolar RNA-associated protein 15 homolog [K14549]
l(2)k09022 (128999960): HEAT repeat-containing protein 1 [K14550]
128986294: WD repeat-containing protein 75-like [K14552]
129004029: WD repeat-containing protein 75-like [K14552]
wcd (128994742): U3 small nucleolar RNA-associated protein 18 homolog [K14553]
128990505: WD repeat-containing protein 36 [K14554]
128989593: transducin beta-like protein 3 [K14555]
128983493: WD repeat-containing protein 3 [K14556]
128986607: U3 small nucleolar RNA-associated protein 6 homolog [K14557]
128988118: periodic tryptophan protein 2 homolog [K14558]
128997155: U3 small nucleolar ribonucleoprotein protein MPP10 [K14559]
128991666: U3 small nucleolar ribonucleoprotein protein IMP3 [K14560]
128993863: U3 small nucleolar ribonucleoprotein protein IMP4-like [K14561]
128994777: U3 small nucleolar ribonucleoprotein protein IMP4-like [K14561]
128999926: rRNA 2'-O-methyltransferase fibrillarin-like [K14563; EC 2.1.1.-]
129004709: rRNA 2'-O-methyltransferase fibrillarin-like [K14563; EC 2.1.1.-]
Nop56 (128998439): nucleolar protein 56 [K14564]
128994921: nucleolar protein 58-like [K14565]
129004747: nucleolar protein 58-like [K14565]
129002902: NHP2-like protein 1 homolog [K12845]
129004191: NHP2-like protein 1 homolog [K12845]
Nop60B (129000745): H/ACA ribonucleoprotein complex subunit 4 [K11131; EC 5.4.99.-]
NHP2 (129001097): H/ACA ribonucleoprotein complex subunit 2-like protein [K11129]
129001202: H/ACA ribonucleoprotein complex subunit 1-like [K11128]
129005869: probable H/ACA ribonucleoprotein complex subunit 1 [K11128]
Nop10 (128997033): H/ACA ribonucleoprotein complex subunit 3 [K11130]
128986811: rRNA-processing protein FCF1 homolog isoform X1 [K14566]
128986984: rRNA-processing protein FCF1 homolog isoform X1 [K14566]
drosha (128997918): ribonuclease 3 [K03685; EC 3.1.26.3]
128986923: ribosomal RNA small subunit methyltransferase NEP1 [K14568; EC 2.1.1.260]
128988171: ribosome biogenesis protein BMS1 homolog [K14569]
l(1)G0020 (128986911): RNA cytidine acetyltransferase [K14521; EC 2.3.1.-]
Rtc1 (129003142): probable RNA 3'-terminal phosphate cyclase-like protein [K11108]
129002601: ribonucleases P/MRP protein subunit POP1-like [K01164; EC 3.1.26.5]
129003079: ribonucleases P/MRP protein subunit POP1-like [K01164; EC 3.1.26.5]
Pop4 (128982490): ribonuclease P protein subunit p29 isoform X1 [K03538; EC 3.1.26.5]
Pop5 (128983008): ribonuclease P/MRP protein subunit POP5 [K03537; EC 3.1.26.5]
129003451: ribonuclease P protein subunit p25-like protein [K14525; EC 3.1.26.5]
129003801: ribonuclease P protein subunit p25-like protein [K14525; EC 3.1.26.5]
Rpp20 (128992061): ribonuclease P protein subunit p20 [K14527; EC 3.1.26.5]
128992505: ribonuclease P protein subunit p20-like [K14527; EC 3.1.26.5]
128999501: ribonuclease P protein subunit p30-like [K03539; EC 3.1.26.5]
129000516: ribonuclease P protein subunit p30-like [K03539; EC 3.1.26.5]
128982422: uncharacterized protein LOC128982422 [K14530; EC 3.1.26.5]
128984480: uncharacterized protein LOC128984480 [K14530; EC 3.1.26.5]
128989048: uncharacterized protein LOC128989048 [K14530; EC 3.1.26.5]
128992958: uncharacterized protein LOC128992958 [K14530; EC 3.1.26.5]
128999008: uncharacterized protein LOC128999008 [K14530; EC 3.1.26.5]
129000783: uncharacterized protein LOC129000783 [K14530; EC 3.1.26.5]
128992317: RNA exonuclease 1 homolog isoform X1 [K14570; EC 3.1.-.-]
128992405: RNA exonuclease 1 homolog isoform X1 [K14570; EC 3.1.-.-]
Rexo5 (129002667): uncharacterized protein LOC129002667 [K14570; EC 3.1.-.-]
128991950: oligoribonuclease isoform X1 [K13288; EC 3.1.-.-]
pcm (128991308): 5'-3' exoribonuclease 1 isoform X1 [K12618; EC 3.1.13.-]
Rat1 (128983126): 5'-3' exoribonuclease 2 homolog isoform X1 [K12619; EC 3.1.13.-]
Non1 (128988942): nucleolar GTP-binding protein 1 [K06943]
128987421: nucleolar GTP-binding protein 2-like [K14537]
129004017: nucleolar GTP-binding protein 2-like [K14537]
Ns1 (128988789): guanine nucleotide-binding protein-like 3 homolog [K14538]
128981882: RNA-binding protein 28-like [K14573]
128984468: RNA-binding protein 28-like [K14573]
128985073: RNA-binding protein 28-like [K14573]
129000106: RNA-binding protein NOB1-like [K11883]
129000933: RNA-binding protein NOB1-like [K11883]
128983389: GTP-binding nuclear protein Ran [K07936]
128983509: GTP-binding nuclear protein Ran [K07936]
128992564: GTP-binding nuclear protein Ran [K07936]
emb (128985471): exportin-1 [K14290]
Nmd3 (128988976): 60S ribosomal export protein NMD3 [K07562]
128985764: nuclear RNA export factor 1-like [K14284]
128985974: nuclear RNA export factor 1-like [K14284]
128995333: NTF2-related export protein-like [K14285]
128995360: NTF2-related export protein-like [K14285]
eIF6 (128999976): eukaryotic translation initiation factor 6 [K03264]
129000568: eukaryotic translation initiation factor 6-like [K03264]
128987674: ribosome maturation protein SBDS-like [K14574]
129004959: ribosome maturation protein SBDS-like [K14574]
129002427: elongation factor-like GTPase 1 isoform X1 [K14536; EC 3.6.5.-]
129003287: elongation factor-like GTPase 1 [K14536; EC 3.6.5.-]
Ns3 (128991985): large subunit GTPase 1 homolog [K14539; EC 3.6.1.-]
128994133: ribosome biogenesis protein SPATA5 isoform X1 [K14575]
128996704: adenylate kinase isoenzyme 6-like [K18532; EC 2.7.4.3]
128996935: adenylate kinase isoenzyme 6-like [K18532; EC 2.7.4.3]
129002490: serine/threonine-protein kinase RIO1-like [K07178; EC 2.7.11.1]
129002779: serine/threonine-protein kinase RIO1-like [K07178; EC 2.7.11.1]
RIOK2 (128986418): serine/threonine-protein kinase RIO2 [K07179; EC 2.7.11.1]
128982232: 5S ribosomal RNA [K01981]
128982239: 5S ribosomal RNA [K01981]
128982250: 5S ribosomal RNA [K01981]
128982262: 5S ribosomal RNA [K01981]
128982273: 5S ribosomal RNA [K01981]
128982285: 5S ribosomal RNA [K01981]
128982296: 5S ribosomal RNA [K01981]
128982300: 5S ribosomal RNA [K01981]
128982301: 5S ribosomal RNA [K01981]
128982302: 5S ribosomal RNA [K01981]
128982304: 5S ribosomal RNA [K01981]
128982305: 5S ribosomal RNA [K01981]
128982306: 5S ribosomal RNA [K01981]
128982307: 5S ribosomal RNA [K01981]
128982308: 5S ribosomal RNA [K01981]
128982309: 5S ribosomal RNA [K01981]
128982310: 5S ribosomal RNA [K01981]
128982311: 5S ribosomal RNA [K01981]
128982317: 5S ribosomal RNA [K01981]
128982328: 5S ribosomal RNA [K01981]
128982340: 5S ribosomal RNA [K01981]
128983715: 5S ribosomal RNA [K01981]
128983721: 5S ribosomal RNA [K01981]
128983733: 5S ribosomal RNA [K01981]
128983740: 5S ribosomal RNA [K01981]
128983741: 5S ribosomal RNA [K01981]
128983742: 5S ribosomal RNA [K01981]
128983743: 5S ribosomal RNA [K01981]
128983744: 5S ribosomal RNA [K01981]
128983745: 5S ribosomal RNA [K01981]
128983747: 5S ribosomal RNA [K01981]
128983759: 5S ribosomal RNA [K01981]
128983771: 5S ribosomal RNA [K01981]
128983782: 5S ribosomal RNA [K01981]
128996061: 5S ribosomal RNA [K01981]
129005483: 5S ribosomal RNA [K01981]
128982249: small nucleolar RNA U3 [K14483]
128982251: small nucleolar RNA U3 [K14483]
128982252: small nucleolar RNA U3 [K14483]
128982253: small nucleolar RNA U3 [K14483]
128982254: small nucleolar RNA U3 [K14483]
128982255: small nucleolar RNA U3 [K14483]
128982256: small nucleolar RNA U3 [K14483]
128982257: small nucleolar RNA U3 [K14483]
128982258: small nucleolar RNA U3 [K14483]
128982259: small nucleolar RNA U3 [K14483]
128982260: small nucleolar RNA U3 [K14483]
128982263: small nucleolar RNA U3 [K14483]
128982264: small nucleolar RNA U3 [K14483]
128982265: small nucleolar RNA U3 [K14483]
128982266: small nucleolar RNA U3 [K14483]
128982267: small nucleolar RNA U3 [K14483]
128982268: small nucleolar RNA U3 [K14483]
128982269: small nucleolar RNA U3 [K14483]
128982270: small nucleolar RNA U3 [K14483]
128982271: small nucleolar RNA U3 [K14483]
128982272: small nucleolar RNA U3 [K14483]
128982274: small nucleolar RNA U3 [K14483]
128983716: small nucleolar RNA U3 [K14483]
128983717: small nucleolar RNA U3 [K14483]
128983718: small nucleolar RNA U3 [K14483]
128983719: small nucleolar RNA U3 [K14483]
128983720: small nucleolar RNA U3 [K14483]
128983722: small nucleolar RNA U3 [K14483]
128983723: small nucleolar RNA U3 [K14483]
128983781: small nucleolar RNA U3 [K14483]
128983783: small nucleolar RNA U3 [K14483]
128983785: small nucleolar RNA U3 [K14483]
128983786: small nucleolar RNA U3 [K14483]
128983787: small nucleolar RNA U3 [K14483]
128983788: small nucleolar RNA U3 [K14483]
129000724: uncharacterized protein LOC129000724
